Coenzyme metabolism > coenzyme A biosynthesis > pantothenate kinase
Oryza sativa Kitaake, MapMan bin assignment (PLAZA 5.0)

Identifier: 7.4.2
Parent bin: Coenzyme metabolism > coenzyme A biosynthesis

Genes assigned to this bin (2):
- OsKitaake06g074000
- OsKitaake09g176100
